Gut microbiome atlas model msp_1280: Glycolysis / Gluconeogenesis
Organism: Elusimicrobia bacterium UBA1436 (metagenomic species pangenome msp_1280)
14 reactions.
The model file names no subsystems; reactions are grouped by the subsystem or pathway that their identifiers have in BiGG, VMH, KEGG or MetaCyc, so a group may be only a fragment of its pathway.

- ATP + Oxaloacetate + H+ → ADP + CO2 + Phosphoenolpyruvate in the cytosol. ATP:oxaloacetate carboxy-lyase (transphosphorylating) (EC 4.1.1.49), no gene assigned.
- ADP + Phosphoenolpyruvate → ATP + Pyruvate in the cytosol. ATP:pyruvate O2-phosphotransferase (EC 2.7.1.40), no gene assigned.
- CoA + Pyruvate + 2 Oxidizedferredoxin → CO2 + Acetyl-CoA + 2 H+ + 2 Reducedferredoxin in the cytosol. pyruvate:ferredoxin 2-oxidoreductase (CoA-acetylating) (EC 1.2.7.1), no gene assigned.
- 2-Phospho-D-glycerate ⇌ H2O + Phosphoenolpyruvate in the cytosol. 2-Phospho-D-glycerate hydro-lyase (EC 4.2.1.11), no gene assigned.
- NAD + Ethanol ⇌ NADH + H+ + Acetaldehyde in the cytosol. Ethanol:NAD+ oxidoreductase (EC 1.1.1.1, 1.1.1.71), no gene assigned.
- Glucose-1-phosphate ⇌ D-glucose-6-phosphate in the cytosol. alpha-D-Glucose 1-phosphate 1,6-phosphomutase (EC 5.4.2.2, 5.4.2.5), no gene assigned.
- D-glucose-6-phosphate ⇌ beta-D-Glucose 6-phosphate in the cytosol. alpha-D-Glucose 6-phosphate ketol-isomerase (EC 5.1.3.15, 5.3.1.9), no gene assigned.
- beta-D-Glucose 6-phosphate ⇌ D-fructose-6-phosphate in the cytosol. beta-D-Glucose 6-phosphate ketol-isomerase (EC 5.3.1.9), no gene assigned.
- Glyceraldehyde3-phosphate ⇌ Glycerone-phosphate in the cytosol. D-Glyceraldehyde-3-phosphate ketol-isomerase (EC 5.3.1.1), no gene assigned.
- NAD + Phosphate + Glyceraldehyde3-phosphate ⇌ NADH + 1,3-Bisphospho-D-glycerate in the cytosol. D-Glyceraldehyde-3-phosphate:NAD+ oxidoreductase(phosphorylating) (EC 1.2.1.12, 1.2.1.13, 1.2.1.59), no gene assigned.
- ADP + 1,3-Bisphospho-D-glycerate → ATP + H+ + 3-Phosphoglycerate in the cytosol. ATP:3-phospho-D-glycerate 1-phosphotransferase (EC 2.7.2.3), no gene assigned.
- 2-Phospho-D-glycerate ⇌ 3-Phosphoglycerate in the cytosol. 2-Phospho-D-glycerate 2,3-phosphomutase (EC 5.4.2.1, 5.4.2.4), no gene assigned.
- ATP + beta-D-Glucose → ADP + beta-D-Glucose 6-phosphate in the cytosol. ATP:D-glucose 6-phosphotransferase (EC 2.7.1.1, 2.7.1.2), no gene assigned.
- D-Glucose + H+ + Protein N-pros-phosphohistidine → D-glucose-6-phosphate + Protein histidine in the cytosol. Protein-N(pai)-phosphohistidine:sugar N(pai)-phosphotransferase (EC 2.7.1.69), no gene assigned.